Organism: Legionella israelensis. Proteins placed by automatic annotation (unreviewed entries).

Sub-pathway: glycine from L-threonine
Step 1 of 2: L-threonine 3-dehydrogenase (EC 1.1.1.103). Genes: tdh (Lisr_0921, A0A0W0W857)
  L-threonine + NAD(+) = (2S)-2-amino-3-oxobutanoate + NADH + H(+) [RHEA:13161]
Step 2 of 2: glycine C-acetyltransferase (EC 2.3.1.29). Genes: kbl (Lisr_0920, A0A0W0W6U8)
  glycine + acetyl-CoA = (2S)-2-amino-3-oxobutanoate + CoA [RHEA:20736]

Pathway: L-threonine degradation via oxydo-reductase pathway (amino-acid degradation) in Legionella israelensis.
